Teichoic acid biosynthesis - Neomoorella thermoacetica DSM 2955
KEGG pathway mthz00552
Organism: Neomoorella thermoacetica DSM 2955 (Prokaryotes > Bacteria > Clostridia > Neomoorella)
Projected from a reference pathway through KEGG orthologs, so not all of it need apply to this organism.
Class: Metabolism > Glycan biosynthesis and metabolism

Teichoic acids (TAs) are a class of cell surface glycopolymers found in the cell wall of Gram-positive bacteria. They are anionic polymers consisting of glycerol phosphate (GroP) or ribitol phosphate (RboP) repeat units linked by phosphodiester bonds. There are two types of teichoic acids: wall teichoic acid (WTA), which is attached to peptidoglycan by a disaccharide linkage unit, and lipoteichoic acid (LTA), which is attached to the plasma membrane by the Glc-DAG anchor. The repat units of both WTA and LTA may further be modified by glycosyl residues and/or D-alanine esters, generating structural variations.

Reactions
di-trans,poly-cis-Undecaprenyl diphosphate => di-trans,poly-cis-Undecaprenyl phosphate. di-trans,poly-cis-Undecaprenyl diphosphate + H2O <=> di-trans,poly-cis-Undecaprenyl phosphate + Orthophosphate (R05627, EC 3.6.1.27). Catalysed by undecaprenyl-diphosphatase: uppP (MOTHA_c06080); undecaprenyl-diphosphatase: bcrC1 (MOTHA_c01170), bcrC2 (MOTHA_c15550).
UDP-N-acetyl-D-glucosamine + di-trans,poly-cis-Undecaprenyl phosphate => N-Acetyl-alpha-D-glucosaminyl-diphospho-ditrans,octacis-undecaprenol. UDP-N-acetyl-D-glucosamine + di-trans,poly-cis-Undecaprenyl phosphate <=> N-Acetyl-alpha-D-glucosaminyl-diphospho-ditrans,octacis-undecaprenol + UMP (R12859, EC 2.7.8.33). Catalysed by UDP-GlcNAc:undecaprenyl-phosphate/decaprenyl-phosphate GlcNAc-1-phosphate transferase: tagO (MOTHA_c02280).
N-Acetyl-alpha-D-glucosaminyl-diphospho-ditrans,octacis-undecaprenol + UDP-N-acetyl-D-mannosamine => N-Acetyl-beta-D-mannosaminyl-(1->4)-N-acetyl-alpha-D-glucosaminyl-diphospho-ditrans,octacis-undecaprenol. UDP-N-acetyl-D-mannosamine + N-Acetyl-alpha-D-glucosaminyl-diphospho-ditrans,octacis-undecaprenol <=> N-Acetyl-beta-D-mannosaminyl-(1->4)-N-acetyl-alpha-D-glucosaminyl-diphospho-ditrans,octacis-undecaprenol + UDP (R06129, EC 2.4.1.187). Catalysed by N-acetylglucosaminyldiphosphoundecaprenol N-acetyl-beta-D-mannosaminyltransferase: tagA (MOTHA_c25150).
UDP-D-glucose + 1,2-Diacyl-sn-glycerol => alpha-Glc-DAG. UDP-D-glucose + 1,2-Diacyl-sn-glycerol <=> UDP + alpha-Glc-DAG (R12902, EC 2.4.1.337). Catalysed by 1,2-diacylglycerol 3-alpha-glucosyltransferase: mgs (MOTHA_c11850).

Other genes on the map
yvhJ (MOTHA_c14750): putative transcriptional regulator YvhJ [K01005; EC 2.7.8.-]
lytR3 (MOTHA_c25160): transcriptional regulator LytR [K01005; EC 2.7.8.-]
